Organism: Butyricimonas virosa DSM 23226
Category: Metabolite Pathway / Metabolic
Propagated by homology from SMP0000993

Description:
The pathway starts with a 3-phosphoglyceric acid interacting with an NAD driven D-3-phosphoglycerate dehydrogenase / α-ketoglutarate reductase resulting in an NADH, a hydrogen ion and a phosphohydroxypyruvic acid. This compound then interacts with an L-glutamic acid through a 3-phosphoserine aminotransferase / phosphohydroxythreonine aminotransferase resulting in a oxoglutaric acid and a DL-D-phosphoserine. The latter compound then interacts with a water molecule through a phosphoserine phosphatase resulting in a phosphate and an L-serine. The L-serine interacts with an acetyl-coa through a serine acetyltransferase resulting in a release of a Coenzyme A and a O-Acetylserine. The O-acetylserine then interacts with a hydrogen sulfide through a O-acetylserine sulfhydrylase A resulting in an acetic acid, a hydrogen ion and an L-cysteine

Reactions among these elements:
1. O-Acetylserine + Hydrogen sulfide => Hydrogen Ion + Acetic acid + L-Cysteine; catalyst: cysteine synthase
2. O-Acetylserine => Hydrogen Ion + Acetic acid + L-Cysteine; catalyst: cysteine synthase

Proteins:
Phosphoserine aminotransferase; Uncharacterized protein; Cysteine synthase

Genes in the diagram:
HMPREF9449_02913, serC, HMPREF9449_01485, HMPREF9449_00695, HMPREF9449_01239

Compounds and other labels in the diagram:
2-Aminomalonate semialdehyde; 3-Phosphoglyceric acid; Acetic acid; Acetyl-CoA; Coenzyme A; DL-O-Phosphoserine; Hydrogen Ion; Hydrogen sulfide; L-Cysteine; L-Glutamic acid; L-Serine; NAD; NADH; NADP; NADPH; O-Acetylserine; Oxoglutaric acid; Phosphate; Phosphohydroxypyruvic acid; Water

Pathway: Secondary Metabolites: Cysteine Biosynthesis from Serine (SMP0454757)